Organism: Fusarium tjaetaba. Proteins placed by automatic annotation (unreviewed entries).

Sub-pathway: N-acetyl-alpha-D-glucosamine 1-phosphate from alpha-D-glucosamine 6-phosphate (route I)
Step 1 of 2: glucosamine-phosphate N-acetyltransferase (EC 2.3.1.4). Genes: FTJAE_7918 (A0A8H5RG93), FTJAE_1282 (A0A8H5SCF3)
  D-glucosamine 6-phosphate + acetyl-CoA = N-acetyl-D-glucosamine 6-phosphate + CoA + H(+) [RHEA:10292]
Step 2 of 2: phosphoacetylglucosamine mutase (EC 5.4.2.3). Genes: FTJAE_208 (A0A8H5W8S7)
  N-acetyl-alpha-D-glucosamine 1-phosphate = N-acetyl-D-glucosamine 6-phosphate [RHEA:23804]

Not placed at a step:
Other members. Genes: FTJAE_9900 (A0A8H5R313)

Pathway: UDP-N-acetyl-alpha-D-glucosamine biosynthesis (nucleotide-sugar biosynthesis) in Fusarium tjaetaba.
